AMP biosynthesis via salvage pathway in Drosophila yakuba

Class: Purine metabolism. Proteins placed by automatic annotation (unreviewed entries).

Sub-pathway: AMP from adenine
Step 1 of 1: adenine phosphoribosyltransferase (EC 2.4.2.7). Genes: Dyak\GE20903 (Dyak_GE20903, B4PE88)
  AMP + diphosphate = 5-phospho-alpha-D-ribose 1-diphosphate + adenine [RHEA:16609]

Sub-pathway: AMP from adenosine
Step 1 of 1: adenosine kinase (EC 2.7.1.20). Genes: Dyak\GE24147 (Dyak_GE24147, B4P1M2), Dyak\GE20080 (Dyak_GE20080, B4PHB3), Dyak\GE26161 (Dyak_GE26161, B4PNN5)
  adenosine + ATP = AMP + ADP + H(+) [RHEA:20824]
